Gut microbiome atlas model msp_1843: Biotin metabolism
Organism: unclassified Bacteroides (metagenomic species pangenome msp_1843)
5 reactions.
The model file names no subsystems; reactions are grouped by the subsystem or pathway that their identifiers have in BiGG, VMH, KEGG or MetaCyc, so a group may be only a fragment of its pathway.

1. Biotin:CoA ligase (AMP-forming), EC 6.2.1.11, 6.3.4.9, 6.3.4.10, 6.3.4.11, 6.3.4.15
   PPi + Biotinyl-5-AMP -> ATP + H+ + BIOT  (cytosol)

2. 7,8-Diaminononanoate:carbon-dioxide cyclo-ligase, EC 6.3.3.3
   ATP + CO2 + 7-8-Diaminononanoate -> ADP + Phosphate + 3 H+ + Dethiobiotin  (cytosol)

3. 6-Carboxyhexanoyl-CoA:L-alanine C-carboxyhexanoyltransferase, EC 2.3.1.47
   L-Alanine + H+ + Pimeloyl-CoA -> CoA + CO2 + 8-Amino-7-oxononanoate  (cytosol)

4. S-Adenosyl-L-methionine:8-amino-7-oxononanoate aminotransferase, EC 2.6.1.62
   7-8-Diaminononanoate + S-Adenosyl-4-methylthio-2-oxobutanoate -> S-Adenosyl-L-methionine + 8-Amino-7-oxononanoate  (cytosol)

5. Biotinyl-5'-AMP:apo-[carboxylase] ligase (AMP-forming), EC 6.3.4.9, 6.3.4.10, 6.3.4.11, 6.3.4.15
   Biotinyl-5-AMP + Apo-[carboxylase] -> AMP + Holo-[carboxylase]  (cytosol)